MapMan bin: Coenzyme metabolism > chlorophyll metabolism > chlorophyll catabolism > 7-hydroxymethyl chlorophyll(ide) a reductase (HCAR)
Species: Schrenkiella parvula
Database: MapMan bin assignment (PLAZA 5.0)
Identifier: 7.13.2.3
Parent bin: Coenzyme metabolism > chlorophyll metabolism > chlorophyll catabolism

Genes assigned to this bin (2):
- SpUn0217_0010
- Sp1g03450
